Siroheme biosynthesis in Aquabacterium soli

Class: Porphyrin-containing compound metabolism. Proteins placed by automatic annotation (unreviewed entries).

Other members. Genes: cobA (EIP75_22455, A0A3R8RZT5)
